A KEGG organism pathway
Organism: Sphingopyxis terrae subsp. terrae (Prokaryotes > Bacteria > Alphaproteobacteria > Sphingopyxis)
Genes are placed on KEGG's reference pathway by orthology. The organism may not use every step.

## Reaction sequence 1
(1) Palmitoyl-CoA => trans-Hexadec-2-enoyl-CoA. Palmitoyl-CoA + FAD <=> trans-Hexadec-2-enoyl-CoA + FADH2 (R01279, EC 1.3.8.7). Catalysed by acyl-CoA dehydrogenase: AOA14_03615, AOA14_04375, AOA14_04975, AOA14_09030, AOA14_09855, AOA14_10625, AOA14_13670, AOA14_13680, AOA14_14450, AOA14_14830.
(2) trans-Hexadec-2-enoyl-CoA <=> (S)-3-Hydroxyhexadecanoyl-CoA. (S)-3-Hydroxyhexadecanoyl-CoA <=> trans-Hexadec-2-enoyl-CoA + H2O (R04738, EC 4.2.1.17). Catalysed by enoyl-CoA hydratase: AOA14_09810.
(3) (S)-3-Hydroxyhexadecanoyl-CoA <=> 3-Oxopalmitoyl-CoA. (S)-3-Hydroxyhexadecanoyl-CoA + NAD+ <=> 3-Oxopalmitoyl-CoA + NADH + H+ (R04737, EC 1.1.1.35). Catalysed by 3-hydroxyacyl-CoA dehydrogenase: AOA14_09825.
(4) 3-Oxopalmitoyl-CoA <=> Tetradecanoyl-CoA + Acetyl-CoA. Tetradecanoyl-CoA + Acetyl-CoA <=> CoA + 3-Oxopalmitoyl-CoA (R03991, EC 2.3.1.16). Catalysed by acetyl-CoA acyltransferase: AOA14_03410, AOA14_09035.
(5) Tetradecanoyl-CoA => trans-Tetradec-2-enoyl-CoA. Tetradecanoyl-CoA + FAD <=> trans-Tetradec-2-enoyl-CoA + FADH2 (R03990, EC 1.3.8.7). Catalysed by acyl-CoA dehydrogenase: AOA14_03615, AOA14_04375, AOA14_04975, AOA14_09030, AOA14_09855, AOA14_10625, AOA14_13670, AOA14_13680, AOA14_14450, AOA14_14830.
(6) trans-Tetradec-2-enoyl-CoA <=> (S)-3-Hydroxytetradecanoyl-CoA. (S)-3-Hydroxytetradecanoyl-CoA <=> trans-Tetradec-2-enoyl-CoA + H2O (R04740, EC 4.2.1.17). Catalysed by enoyl-CoA hydratase: AOA14_09810.
(7) (S)-3-Hydroxytetradecanoyl-CoA <=> 3-Oxotetradecanoyl-CoA. (S)-3-Hydroxytetradecanoyl-CoA + NAD+ <=> 3-Oxotetradecanoyl-CoA + NADH (R04739, EC 1.1.1.35). Catalysed by 3-hydroxyacyl-CoA dehydrogenase: AOA14_09825.
(8) 3-Oxotetradecanoyl-CoA <=> Lauroyl-CoA + Acetyl-CoA. Lauroyl-CoA + Acetyl-CoA <=> CoA + 3-Oxotetradecanoyl-CoA (R03858, EC 2.3.1.16). Catalysed by acetyl-CoA acyltransferase: AOA14_03410, AOA14_09035.
(9) Lauroyl-CoA => 2-trans-Dodecenoyl-CoA. Lauroyl-CoA + FAD <=> 2-trans-Dodecenoyl-CoA + FADH2 (R03857, EC 1.3.8.7). Catalysed by acyl-CoA dehydrogenase: AOA14_03615, AOA14_04375, AOA14_04975, AOA14_09030, AOA14_09855, AOA14_10625, AOA14_13670, AOA14_13680, AOA14_14450, AOA14_14830.
(10) 2-trans-Dodecenoyl-CoA <=> (S)-3-Hydroxydodecanoyl-CoA. (S)-3-Hydroxydodecanoyl-CoA <=> 2-trans-Dodecenoyl-CoA + H2O (R04170, EC 4.2.1.17). Catalysed by enoyl-CoA hydratase: AOA14_09810.
(11) (S)-3-Hydroxydodecanoyl-CoA <=> 3-Oxododecanoyl-CoA. (S)-3-Hydroxydodecanoyl-CoA + NAD+ <=> 3-Oxododecanoyl-CoA + NADH + H+ (R04741, EC 1.1.1.35). Catalysed by 3-hydroxyacyl-CoA dehydrogenase: AOA14_09825.
(12) 3-Oxododecanoyl-CoA <=> Decanoyl-CoA + Acetyl-CoA. Decanoyl-CoA + Acetyl-CoA <=> CoA + 3-Oxododecanoyl-CoA (R04742, EC 2.3.1.16). Catalysed by acetyl-CoA acyltransferase: AOA14_03410, AOA14_09035.
(13) Decanoyl-CoA => trans-Dec-2-enoyl-CoA. Decanoyl-CoA + FAD <=> trans-Dec-2-enoyl-CoA + FADH2 (R04754, EC 1.3.8.7). Catalysed by acyl-CoA dehydrogenase: AOA14_03615, AOA14_04375, AOA14_04975, AOA14_09030, AOA14_09855, AOA14_10625, AOA14_13670, AOA14_13680, AOA14_14450, AOA14_14830.
(14) trans-Dec-2-enoyl-CoA <=> (S)-Hydroxydecanoyl-CoA. (S)-Hydroxydecanoyl-CoA <=> trans-Dec-2-enoyl-CoA + H2O (R04744, EC 4.2.1.17). Catalysed by enoyl-CoA hydratase: AOA14_09810.
(15) (S)-Hydroxydecanoyl-CoA <=> 3-Oxodecanoyl-CoA. (S)-Hydroxydecanoyl-CoA + NAD+ <=> 3-Oxodecanoyl-CoA + NADH + H+ (R04743, EC 1.1.1.35). Catalysed by 3-hydroxyacyl-CoA dehydrogenase: AOA14_09825.
(16) 3-Oxodecanoyl-CoA <=> Octanoyl-CoA + Acetyl-CoA. Octanoyl-CoA + Acetyl-CoA <=> CoA + 3-Oxodecanoyl-CoA (R03778, EC 2.3.1.16). Catalysed by acetyl-CoA acyltransferase: AOA14_03410, AOA14_09035.
(17) Octanoyl-CoA => trans-Oct-2-enoyl-CoA. Octanoyl-CoA + FAD <=> trans-Oct-2-enoyl-CoA + FADH2 (R03777, EC 1.3.8.7). Catalysed by acyl-CoA dehydrogenase: AOA14_03615, AOA14_04375, AOA14_04975, AOA14_09030, AOA14_09855, AOA14_10625, AOA14_13670, AOA14_13680, AOA14_14450, AOA14_14830.
(18) trans-Oct-2-enoyl-CoA <=> (S)-3-Hydroxyoctanoyl-CoA. (S)-3-Hydroxyoctanoyl-CoA <=> trans-Oct-2-enoyl-CoA + H2O (R04746, EC 4.2.1.17). Catalysed by enoyl-CoA hydratase: AOA14_09810.
(19) (S)-3-Hydroxyoctanoyl-CoA <=> 3-Oxooctanoyl-CoA. (S)-3-Hydroxyoctanoyl-CoA + NAD+ <=> 3-Oxooctanoyl-CoA + NADH + H+ (R04745, EC 1.1.1.35). Catalysed by 3-hydroxyacyl-CoA dehydrogenase: AOA14_09825.
(20) 3-Oxooctanoyl-CoA <=> Hexanoyl-CoA + Acetyl-CoA. Hexanoyl-CoA + Acetyl-CoA <=> CoA + 3-Oxooctanoyl-CoA (R04747, EC 2.3.1.16). Catalysed by acetyl-CoA acyltransferase: AOA14_03410, AOA14_09035.
(21) Hexanoyl-CoA => trans-Hex-2-enoyl-CoA. Hexanoyl-CoA + FAD <=> trans-Hex-2-enoyl-CoA + FADH2 (R04751, EC 1.3.8.7). Catalysed by acyl-CoA dehydrogenase: AOA14_03615, AOA14_04375, AOA14_04975, AOA14_09030, AOA14_09855, AOA14_10625, AOA14_13670, AOA14_13680, AOA14_14450, AOA14_14830.
(22) trans-Hex-2-enoyl-CoA <=> (S)-Hydroxyhexanoyl-CoA. (S)-Hydroxyhexanoyl-CoA <=> trans-Hex-2-enoyl-CoA + H2O (R04749, EC 4.2.1.17). Catalysed by enoyl-CoA hydratase: AOA14_09810.
(23) (S)-Hydroxyhexanoyl-CoA <=> 3-Oxohexanoyl-CoA. (S)-Hydroxyhexanoyl-CoA + NAD+ <=> 3-Oxohexanoyl-CoA + NADH + H+ (R04748, EC 1.1.1.35). Catalysed by 3-hydroxyacyl-CoA dehydrogenase: AOA14_09825.
(24) 3-Oxohexanoyl-CoA <=> Butanoyl-CoA + Acetyl-CoA. Acetyl-CoA + Butanoyl-CoA <=> CoA + 3-Oxohexanoyl-CoA (R01177, EC 2.3.1.16, 2.3.1.9). Catalysed by acetyl-CoA C-acetyltransferase: AOA14_01795, AOA14_01800, AOA14_11415, AOA14_14065, AOA14_14410, AOA14_14810, AOA14_03410, AOA14_09035.
(25) Butanoyl-CoA => Crotonoyl-CoA. Butanoyl-CoA + FAD <=> FADH2 + Crotonoyl-CoA (R01175, EC 1.3.8.7). Catalysed by acyl-CoA dehydrogenase: AOA14_03615, AOA14_04375, AOA14_04975, AOA14_09030, AOA14_09855, AOA14_10625, AOA14_13670, AOA14_13680, AOA14_14450, AOA14_14830.
(26) Crotonoyl-CoA <=> (S)-3-Hydroxybutanoyl-CoA. (S)-3-Hydroxybutanoyl-CoA <=> Crotonoyl-CoA + H2O (R03026, EC 4.2.1.17). Catalysed by enoyl-CoA hydratase: AOA14_09810.
(27) (S)-3-Hydroxybutanoyl-CoA <=> Acetoacetyl-CoA. (S)-3-Hydroxybutanoyl-CoA + NAD+ <=> Acetoacetyl-CoA + NADH + H+ (R01975, EC 1.1.1.35). Catalysed by 3-hydroxyacyl-CoA dehydrogenase: AOA14_09825.
(28) Acetoacetyl-CoA <=> Acetyl-CoA. 2 Acetyl-CoA <=> CoA + Acetoacetyl-CoA (R00238, EC 2.3.1.16, 2.3.1.9). Catalysed by acetyl-CoA C-acetyltransferase: AOA14_01795, AOA14_01800, AOA14_11415, AOA14_14065, AOA14_14410, AOA14_14810, AOA14_03410, AOA14_09035.

## Further reactions
  Hexadecanoic acid <=> Palmitoyl-CoA. ATP + Hexadecanoic acid + CoA <=> AMP + Palmitoyl-CoA + Diphosphate (R01280, EC 6.2.1.3). Catalysed by long-chain-fatty-acid---CoA ligase: AOA14_02265, AOA14_05050, AOA14_12435, AOA14_18645.
  Glutaryl-CoA => Crotonoyl-CoA. Glutaryl-CoA + FAD <=> FADH2 + Crotonoyl-CoA + CO2 (R02487, EC 1.3.8.6). Catalysed by glutaryl-CoA dehydrogenase: AOA14_07590.
  Primary alcohol <=> Aldehyde. Primary alcohol + NAD+ <=> Aldehyde + NADH + H+ (R00623, EC 1.1.1.1). Catalysed by S-(hydroxymethyl)glutathione dehydrogenase / alcohol dehydrogenase: AOA14_04045, AOA14_09850; alcohol dehydrogenase, propanol-preferring: AOA14_07425.
  Aldehyde <=> Fatty acid. Aldehyde + NAD+ + H2O <=> Fatty acid + NADH + H+ (R00631, EC 1.2.1.3). Catalysed by aldehyde dehydrogenase (NAD+): AOA14_02625, AOA14_18355, AOA14_18660.
  Oxidized rubredoxin => Reduced rubredoxin. 2 Reduced rubredoxin + NAD+ + H+ <=> 2 Oxidized rubredoxin + NADH (R02000, EC 1.18.1.3). Catalysed by 3-phenylpropionate/trans-cinnamate dioxygenase ferredoxin reductase component: AOA14_02190.

This pathway is Fatty acid degradation - Sphingopyxis terrae subsp. terrae.
KEGG pathway ster00071
Class: Metabolism > Lipid metabolism

## Modules complete in this genome
  beta-Oxidation, acyl-CoA synthesis (M00086)
  beta-Oxidation (M00087)
